7,8-dihydroneopterin triphosphate biosynthesis in Corynebacterium gallinarum

Class: Cofactor biosynthesis. Proteins placed by automatic annotation (unreviewed entries).

Sub-pathway: 7,8-dihydroneopterin triphosphate from GTP
Step 1 of 1: GTP cyclohydrolase I (EC 3.5.4.16). Genes: folE (H9627_07085, A0A8I0HNL9)
  GTP + H2O = 7,8-dihydroneopterin 3'-triphosphate + formate + H(+) [RHEA:17473]
